# RNA biosynthesis > RNA polymerase II-dependent transcription > transcription initiation > TFIIf basal transcription factor heterodimer

Organism: Zostera marina
Source: MapMan bin assignment (PLAZA 5.0)

RNA biosynthesis > RNA polymerase II-dependent transcription > transcription initiation > TFIIf basal transcription factor heterodimer > subunit alpha (2):
- Zosma02g02720
- Zosma03g18310

RNA biosynthesis > RNA polymerase II-dependent transcription > transcription initiation > TFIIf basal transcription factor heterodimer > subunit beta (1):
Zosma06g05740

Identifier: 15.3.3.4
Parent bin: RNA biosynthesis > RNA polymerase II-dependent transcription > transcription initiation
Child terms with annotated genes: RNA biosynthesis > RNA polymerase II-dependent transcription > transcription initiation > TFIIf basal transcription factor heterodimer > subunit alpha (2); RNA biosynthesis > RNA polymerase II-dependent transcription > transcription initiation > TFIIf basal transcription factor heterodimer > subunit beta (1)
